A KEGG organism pathway
Organism: Heyndrickxia oleronia (Prokaryotes > Bacteria > Bacilli > Heyndrickxia)
Genes are placed on KEGG's reference pathway by orthology. The organism may not use every step.

[Reactions]
* Octaketide bicyclic intermediate => (S)-Chiral alcohol. Octaketide bicyclic intermediate + NADPH + H+ <=> (S)-Chiral alcohol + NADP+ (R09306, EC 1.1.1.-). Catalysed by ketoreductase RED1: I5818_14265.
* (S)-Chiral alcohol <=> (S)-Hemiketal (R09307). Catalysed by ketoreductase RED1: I5818_14265.
* (S)-Hemiketal => (S)-DNPA. (S)-Hemiketal <=> (S)-DNPA + H2O (R09308, EC 4.2.1.-). Catalysed by ketoreductase RED1: I5818_14265.
* 7,9,12-Octaketide intermediate 3 => Octaketide bicyclic intermediate. 7,9,12-Octaketide intermediate 3 <=> Octaketide bicyclic intermediate + H2O (R09305, EC 4.-.-.-). Catalysed by cyclase: I5818_02680.

This pathway is Biosynthesis of type II polyketide products - Heyndrickxia oleronia.
KEGG pathway bou01057
Class: Metabolism > Metabolism of terpenoids and polyketides
